Glycine, serine, alanine, and threonine metabolism in Capnocytophaga haemolytica CCUG 32990
Subsystem of EMBL GEMs Capnocytophaga haemolytica CCUG 32990, a genome-scale metabolic model of Capnocytophaga haemolytica CCUG 32990. It holds 3 reactions and 3 genes.
The model file names no subsystems; reactions are grouped by the subsystem or pathway that their identifiers have in BiGG, VMH, KEGG or MetaCyc, so a group may be only a fragment of its pathway.

reaction | equation | compartment | EC | gene rule | PMID
GLYATi: Glycine C acetyltransferase  irreversible | L-2-Amino-3-oxobutanoate + Coenzyme A → Acetyl-CoA + Glycine | cytosol | 2.3.1.37 | WP_066428697.1 | -
THRA2i: L-allo-Threonine Aldolase | L-Allo-threonine → Acetaldehyde + Glycine | cytosol | 4.1.2.5 | WP_066430097.1 | -
THRAi: Threonine aldolase | L-Threonine → Acetaldehyde + Glycine | cytosol | 4.1.2.5 | WP_066429310.1 or WP_066430097.1 | -